MapMan bin: External stimuli response > pathogen > pattern-triggered immunity (PTI) network > fungal elicitor response
Species: Pisum sativum
Database: MapMan bin assignment (PLAZA 5.0)
Identifier: 26.9.1.2
Parent bin: External stimuli response > pathogen > pattern-triggered immunity (PTI) network
Child terms with annotated genes: External stimuli response > pathogen > pattern-triggered immunity (PTI) network > fungal elicitor response > CERK1-LYK5 chitin receptor complex (6); External stimuli response > pathogen > pattern-triggered immunity (PTI) network > fungal elicitor response > chitin receptor protein kinase (CEBiP) (2); External stimuli response > pathogen > pattern-triggered immunity (PTI) network > fungal elicitor response > protein kinase (PBL27/RLCK185) (1)

External stimuli response > pathogen > pattern-triggered immunity (PTI) network > fungal elicitor response > CERK1-LYK5 chitin receptor complex (6):
Psat0s1360g0040, Psat1g177920, Psat2g024280, Psat2g024320, Psat3g176480, Psat5g112080

External stimuli response > pathogen > pattern-triggered immunity (PTI) network > fungal elicitor response > chitin receptor protein kinase (CEBiP) (2):
Psat7g049080, Psat7g088120

External stimuli response > pathogen > pattern-triggered immunity (PTI) network > fungal elicitor response > protein kinase (PBL27/RLCK185) (1):
Psat3g047240
